MapMan bin: Protein homeostasis > autophagy > phagophore expansion > ATG8-phosphatidylethanolamine conjugation system
Species: Magnolia biondii
Database: MapMan bin assignment (PLAZA 5.0)
Identifier: 19.3.3.4
Parent bin: Protein homeostasis > autophagy > phagophore expansion
Child terms with annotated genes: Protein homeostasis > autophagy > phagophore expansion > ATG8-phosphatidylethanolamine conjugation system > ubiquitin-fold protein (ATG8) (6); Protein homeostasis > autophagy > phagophore expansion > ATG8-phosphatidylethanolamine conjugation system > ATG8-maturation peptidase (ATG4) (1)

Protein homeostasis > autophagy > phagophore expansion > ATG8-phosphatidylethanolamine conjugation system > ubiquitin-fold protein (ATG8) (6):
MBI02_g21888_MAGBIO, MBI04_g03672_MAGBIO, MBI04_g41912_MAGBIO, MBI14_g24033_MAGBIO, MBI18_g06099_MAGBIO, MBI18_g09621_MAGBIO

Protein homeostasis > autophagy > phagophore expansion > ATG8-phosphatidylethanolamine conjugation system > ATG8-maturation peptidase (ATG4) (1):
MBI15_g08971_MAGBIO
